Purine salvage in Thermoleophilum album YS-3

Genome GCF_028867705.1 (Actinomycetota); 3 of 5 orthologous groups present.

- XapA, Purine nucleoside phosphorylase (COG0005; EC 2.4.2.1): JDY09_RS05880 (WP_274715997.1, 278 aa)
- Apt, Adenine/guanine phosphoribosyltransferases (COG0503; EC 2.4.2.7): JDY09_RS04980 (WP_274715826.1, 173 aa)
- HptA, Hypoxanthine-guanine phosphoribosyltransferase (COG0634; EC 2.4.2.8): JDY09_RS07860 (WP_274716380.1, 191 aa)
Not found in this genome: DeoD (COG0813), Hpt1 (COG2236)
